AGORA2 Odoribacter splanchnicus ERR2230125: Cholesterol metabolism
Organism: Odoribacter splanchnicus ERR2230125
4 reactions and 2 genes.
Reactions are grouped by the subsystem they have in other AGORA2 strains.

reaction | equation | compartment | EC | gene rule | PMID
DMATT: Dimethylallyltranstransferase | Dimethylallyl diphosphate + Isopentenyl diphosphate -> Geranyl diphosphate + Diphosphate | cytoplasm | 2.5.1.1 | unknown gene and ERR2230125.contigs.RAST.CDS.3920 and unknown genes | -
GRTT: Geranyltranstransferase | Geranyl diphosphate + Isopentenyl diphosphate -> Farnesyl diphosphate + Diphosphate | cytoplasm | 2.5.1.10 | unknown genes and ERR2230125.contigs.RAST.CDS.3920 and unknown gene | -
FRTT: Farnesyltranstransferase | Farnesyl diphosphate + Isopentenyl diphosphate -> 2-trans,6-trans,10-trans-geranylgeranyl diphosphate(3-) + Diphosphate | cytoplasm | 2.5.1.29 | ERR2230125.contigs.RAST.CDS.3920 | -
FT: Farnesyltranstransferase (Trans, Trans, Cis-Geranylgeranyl Diphosphate-Generating) | Farnesyl diphosphate + Isopentenyl diphosphate -> Diphosphate + trans,trans,cis-Geranylgeranyl diphosphate | cytoplasm | 2.5.1.- | ERR2230125.contigs.RAST.CDS.3289 | -

Genes: ERR2230125.contigs.RAST.CDS.3920, ERR2230125.contigs.RAST.CDS.3289